Organism: Blautia liquoris. Proteins placed by automatic annotation (unreviewed entries).

Member: beta-ketoacyl-[acyl-carrier-protein] synthase III (EC 2.3.1.180); branched-chain beta-ketoacyl-[acyl-carrier-protein] synthase (EC 2.3.1.300). Genes: fabH (INP51_00165, A0A7M2RGG3)
  malonyl-[ACP] + acetyl-CoA + H(+) = 3-oxobutanoyl-[ACP] + CO2 + CoA [RHEA:12080]
  2-methylpropanoyl-CoA + malonyl-[ACP] + H(+) = 4-methyl-3-oxopentanoyl-[ACP] + CO2 + CoA [RHEA:42268]
  3-methylbutanoyl-CoA + malonyl-[ACP] + H(+) = 5-methyl-3-oxohexanoyl-[ACP] + CO2 + CoA [RHEA:42272]
  (2S)-2-methylbutanoyl-CoA + malonyl-[ACP] + H(+) = (4S)-4-methyl-3-oxohexanoyl-[ACP] + CO2 + CoA [RHEA:42276]
Member: 3-oxoacyl-[acyl-carrier-protein] reductase (EC 1.1.1.100). Genes: fabG (INP51_00185, A0A7M2RJC1)
  a (3R)-hydroxyacyl-[ACP] + NADP(+) = a 3-oxoacyl-[ACP] + NADPH + H(+) [RHEA:17397]
Member: beta-ketoacyl-[acyl-carrier-protein] synthase I (EC 2.3.1.41); beta-ketoacyl-[acyl-carrier-protein] synthase II (EC 2.3.1.179). Genes: fabF (INP51_00190, A0A7M2RHD7)
  a fatty acyl-[ACP] + malonyl-[ACP] + H(+) = a 3-oxoacyl-[ACP] + holo-[ACP] + CO2 [RHEA:22836]
  (9Z)-hexadecenoyl-[ACP] + malonyl-[ACP] + H(+) = 3-oxo-(11Z)-octadecenoyl-[ACP] + holo-[ACP] + CO2 [RHEA:55040]
Other members. Genes: acpP (INP51_00170, A0A7M2RIS0), accB (INP51_00195, A0A7M2RJB3), acpP (INP51_06500, A0A7M2RL37), acpP (INP51_05820, A0A7M2RM81)

Pathway: fatty acid biosynthesis (lipid metabolism) in Blautia liquoris.
